Histidine metabolism in Nakamurella multipartita DSM 44233
Subsystem of EMBL GEMs Nakamurella multipartita DSM 44233, a genome-scale metabolic model of Nakamurella multipartita DSM 44233. It holds 16 reactions and 18 genes.
The model file names no subsystems; reactions are grouped by the subsystem or pathway that their identifiers have in BiGG, VMH, KEGG or MetaCyc, so a group may be only a fragment of its pathway.

- Allantoate + H2O <-> (-)-Ureidoglycolate + Urea in the cytosol. Allantoate amidinohydrolase  reversible (EC 3.5.3.4), encoded by WP_012814142.1 or WP_015746730.1.
- ATP + Alpha-D-Ribose 5-phosphate <-> AMP + H+ + 5-Phospho-alpha-D-ribose 1-diphosphate in the cytosol. Phosphoribosylpyrophosphate synthetase (EC 2.7.6.1), encoded by WP_015749621.1.
- ATP + 5-Phospho-alpha-D-ribose 1-diphosphate -> Diphosphate + 1-(5-Phosphoribosyl)-ATP in the cytosol. ATP phosphoribosyltransferase (EC 2.4.2.17), encoded by WP_015748189.1.
- H2O + 1-(5-Phosphoribosyl)-ATP -> H+ + Diphosphate + 1-(5-Phosphoribosyl)-AMP in the cytosol. Phosphoribosyl-ATP pyrophosphatase (EC 3.6.1.31), encoded by WP_015748190.1.
- H2O + 1-(5-Phosphoribosyl)-AMP -> 1-(5-Phosphoribosyl)-5-[(5-phosphoribosylamino)methylideneamino]imidazole-4-carboxamide in the cytosol. Phosphoribosyl-AMP cyclohydrolase (EC 3.5.4.19), encoded by WP_015748283.1.
- 1-(5-Phosphoribosyl)-5-[(5-phosphoribosylamino)methylideneamino]imidazole-4-carboxamide <-> 5-[(5-phospho-1-deoxyribulos-1-ylamino)methylideneamino]-1-(5-phosphoribosyl)imidazole-4-carboxamide in the cytosol. 1-(5-phosphoribosyl)-5-[(5-phosphoribosylamino)methylideneamino)imidazole-4-carboxamide isomerase (EC 5.3.1.16), encoded by WP_015748288.1.
- L-Glutamine + 5-[(5-phospho-1-deoxyribulos-1-ylamino)methylideneamino]-1-(5-phosphoribosyl)imidazole-4-carboxamide -> 5-Amino-1-(5-Phospho-D-ribosyl)imidazole-4-carboxamide + D-erythro-1-(Imidazol-4-yl)glycerol 3-phosphate + L-Glutamate + H+ in the cytosol. Imidazole-glycerol-3-phosphate synthase (EC 4.1.3.-), encoded by WP_015748284.1.
- D-erythro-1-(Imidazol-4-yl)glycerol 3-phosphate -> H2O + 3-(Imidazol-4-yl)-2-oxopropyl phosphate in the cytosol. Imidazoleglycerol-phosphate dehydratase (EC 4.2.1.19), encoded by WP_015748362.1.
- L-Glutamate + 3-(Imidazol-4-yl)-2-oxopropyl phosphate -> 2-Oxoglutarate + L-Histidinol phosphate in the cytosol. Histidinol-phosphate transaminase (EC 2.6.1.9), encoded by WP_012814208.1 or WP_015748363.1.
- H2O + L-Histidinol phosphate -> L-Histidinol + Phosphate in the cytosol. Histidinol-phosphatase (EC 3.1.3.15), encoded by WP_015746969.1.
- H2O + L-Histidinol + 2 NAD+ -> 3 H+ + L-Histidine + 2 NADH in the cytosol. Histidinol dehydrogenase (EC 1.1.1.23), encoded by WP_015748364.1.
- L-Histidine -> Ammonium + Urocanate in the cytosol. Histidase r (EC 4.3.1.3), encoded by WP_083785741.1 or WP_086008619.1.
- H2O + Urocanate -> 4-Imidazolone-5-propanoate in the cytosol. Urocanase (EC 4.2.1.49), encoded by WP_012813953.1.
- H2O + 4-Imidazolone-5-propanoate -> H+ + N-Formimidoyl-L-glutamate in the cytosol. Imidazolonepropionase (EC 3.5.2.7), encoded by WP_015746731.1.
- 2 H+ + H2O + N-Formimidoyl-L-glutamate -> Ammonia + N-Formyl-L-glutamate in the cytosol. FORGLUIH (EC 3.5.3.13), encoded by WP_012813952.1.
- H2O + N-Formyl-L-glutamate -> Formate + L-Glutamate + 2 H+ in the cytosol. N-Formyl-L-glutamate amidohydrolase (EC 3.5.1.68), no gene assigned.

Genes: WP_012814142.1, WP_015746730.1, WP_015748189.1, WP_012813952.1, WP_083785741.1, WP_086008619.1, WP_015748364.1, WP_015746969.1, WP_012814208.1, WP_015748363.1, WP_015748284.1, WP_015748362.1, WP_015746731.1, WP_015748283.1, WP_015748190.1, WP_015748288.1, WP_015749621.1, WP_012813953.1